Autophagy - animal - Micropterus salmoides (largemouth bass)
KEGG pathway msam04140
Organism: Micropterus salmoides (largemouth bass) (Eukaryotes > Animals > Fishes > other Teleostei)
The steps and any description are KEGG's general ones. This genome's genes are matched to them by orthology.
Class: Cellular Processes > Transport and catabolism

Autophagy (or macroautophagy) is a cellular catabolic pathway involving in protein degradation, organelle turnover, and non-selective breakdown of cytoplasmic components, which is evolutionarily conserved among eukaryotes and exquisitely regulated. This progress initiates with production of the autophagosome, a double-membrane intracellular structure of reticular origin that engulfs cytoplasmic contents and ultimately fuses with lysosomes for cargo degradation. Autophagy is regulated in response to extra- or intracellular stress and signals such as starvation, growth factor deprivation and ER stress. Constitutive level of autophagy plays an important role in cellular homeostasis and maintains quality control of essential cellular components.

## Interactions and regulation (reference wiring, genes placed by orthology)
Key: -> activation, -| inhibition, => induced expression, =| repressed expression, --- binding, -+- dissociation, ..> indirect effect, -/- lost interaction, ... state change.
the complex of igf1rb/igf1ra + insb/ins -> irs2b group (irs2b, irs4b, si:ch211-284e13.4, si:ch73-335l21.1, 119901737 [IRS2])
the complex of igf1rb/igf1ra + insb/ins -> hrasb group (hrasb, kras, rras2, rras, zgc:55558, si:ch73-116o1.2) (indirect effect)
irs2b group -> pik3cb group (pik3cb, pik3cd, pik3r3b, pik3r2, pik3r1, 119900335 [PIK3CA_B_D], 119902325 [PIK3CA_B_D], zgc:158659, 119891547 [PIK3R1_2_3], 119900503 [PIK3R1_2_3], 119902368 [PIK3R1_2_3])
pik3cb group -> Phosphatidylinositol-3,4,5-trisphosphate (phosphorylation)
Phosphatidylinositol-3,4,5-trisphosphate -> pdpk1b
pdpk1b -> akt2 group (akt2, akt3b, akt1, akt3a, 119895081 [AKT], 119896812 [AKT]) (phosphorylation)
akt2 group -| the complex of tsc2 + tsc1a/tsc1b (phosphorylation)
the complex of tsc2 + tsc1a/tsc1b -| rhebl1/rheb
rhebl1/rheb -> the complex of rptor + deptor/si:dkeyp-97e7.9 + 119905919 [MTOR] + akt1s1 + mlst8
the complex of rptor + deptor/si:dkeyp-97e7.9 + 119905919 [MTOR] + akt1s1 + mlst8 -> igbp1; rps6kb1b/rps6kb1a/119899805 [RPS6KB]
the complex of rptor + deptor/si:dkeyp-97e7.9 + 119905919 [MTOR] + akt1s1 + mlst8 -| ulk1a/ulk1b/ulk2; atg13 (phosphorylation)
rps6kb1b/rps6kb1a/119899805 [RPS6KB] -| irs2b group (indirect effect)
igbp1 -> ppp2cab/119888909 [PPP2C]/119891592 [PPP2C]
ppp2cab/119888909 [PPP2C]/119891592 [PPP2C] -| ulk1a/ulk1b/ulk2 (dephosphorylation)
ulk1a/ulk1b/ulk2 -> atg2a/119910564 [ATG2]; rb1cc1; atg13; becn1; ambra1b; smcr8b/119881859 [SMCR8] (phosphorylation)
ulk1a/ulk1b/ulk2 -> 119910121 [ATG14L]/119910122 [ATG14L]
ulk1a/ulk1b/ulk2 --- atg101
atg13 -> atg9b/119898460 [ATG9]/119910407 [ATG9]; 119910121 [ATG14L]/119910122 [ATG14L]; vmp1/119895143 [VMP1]
atg13 --- rb1cc1; atg101
rb1cc1 -> atg16l1/atg16l2
vmp1/119895143 [VMP1] -> becn1
becn1 -> nrbf2b; pik3c3
nrbf2b -> pik3c3
pik3c3 -> 1-Phosphatidyl-D-myo-inositol (phosphorylation)
119910121 [ATG14L]/119910122 [ATG14L] -> nrbf2b
119910121 [ATG14L]/119910122 [ATG14L] --- becn1
atg2a/119910564 [ATG2] --- wipi2 group (wipi2, wipi1, wdr45, 119916424 [WIPI1_2], 119898443 [WDR45], 119915635 [WDR45])
wipi2 group -> atg16l1/atg16l2
ambra1b -> becn1 (phosphorylation)
ambra1b -> traf6
traf6 -> ulk1a/ulk1b/ulk2 (ubiquitination)
hrasb group -> pdpk1b (indirect effect)
hrasb group -> raf1a
raf1a -> map2k1/map2k2a/map2k2b (phosphorylation)
map2k1/map2k2a/map2k2b -> mapk3/mapk1 (phosphorylation)
mapk3/mapk1 -> the complex of tsc2 + tsc1a/tsc1b (phosphorylation)
ptena/119884419 [PTEN] -| Phosphatidylinositol-3,4,5-trisphosphate (dephosphorylation)
deptor/si:dkeyp-97e7.9 -| 119905919 [MTOR]
the complex of tbk1 + tank -> smcr8b/119881859 [SMCR8] (phosphorylation)
the complex of c9orf72 + wdr41 + smcr8b/119881859 [SMCR8] -> rab42a group (rab42a, 119894725 [RAB8A], 119900748 [RAB8A], 119901852 [RAB8A], 119896044 [RAB39B], 119912060 [RAB39B])
rab42a group --- GDP
rab42a group --- GTP
rab42a group -> sqstm1
rab1ba group (rab1ba, 119890918 [RAB1A], 119890921 [RAB1A], 119915234 [RAB1A], 119917601 [RAB1A]) -> c9orf72
c9orf72 --- ulk1a/ulk1b/ulk2; atg13; rb1cc1
hif1al group (hif1al, hif1aa, epas1a, 119903297 [HIF1A]) -> ddit4; bnip4/zgc:73226 (indirect effect)
bnip4/zgc:73226 -| rhebl1/rheb; the complex of bcl2b/119897619 [BCL2]/119897632 [BCL2] + bcl2l1/119885633 [BCL2L1]
the complex of bcl2b/119897619 [BCL2]/119897632 [BCL2] + bcl2l1/119885633 [BCL2L1] -| becn1
ddit4 -> the complex of tsc2 + tsc1a/tsc1b
prkcda -> mapk9 group (mapk9, mapk10, mapk8b, mapk8a)
mapk9 group -| the complex of bcl2b/119897619 [BCL2]/119897632 [BCL2] + bcl2l1/119885633 [BCL2L1] (phosphorylation)
the complex of rraga + rragca group (rragca, rragd, 119898451 [RRAGC_D], 119907846 [RRAGC_D]) -> the complex of rptor + deptor/si:dkeyp-97e7.9 + 119905919 [MTOR] + akt1s1 + mlst8
mlst8 --- 119905919 [MTOR]
stk11 -> prkaa2/prkaa1 (phosphorylation)
prkaa2/prkaa1 -> the complex of tsc2 + tsc1a/tsc1b (phosphorylation)
prkaa2/prkaa1 -| rptor (phosphorylation)
rptor --- 119905919 [MTOR]
119914503 [CAMKK2] -> prkaa2/prkaa1 (phosphorylation)
map3k7/119911008 [MAP3K7] -> prkaa2/prkaa1 (phosphorylation)
prkacaa group (prkacaa, prkacab, prkacba, prkacbb) -| prkaa2/prkaa1; ulk1a/ulk1b/ulk2; atg13; gabarapl2 group (gabarapl2, gabarapa, map1lc3a, map1lc3cl, map1lc3b, map1lc3c, 119887495 [GABARAP], 119890309 [GABARAP], zgc:92606, 119914571 [MAP1LC]) (phosphorylation)
prkacaa group -> akt1s1 (phosphorylation)
akt1s1 -| 119905919 [MTOR]; rptor
119885618 [ITPR1]/119886455 [ITPR1]/119886483 [ITPR1] -| becn1
tp53inp2b/si:ch211-260e23.9 -> vmp1/119895143 [VMP1]; gabarapl2 group
stx17 -> 119910121 [ATG14L]/119910122 [ATG14L]
supt20h -> atg9b/119898460 [ATG9]/119910407 [ATG9]
sh3glb1a/119910640 [SH3GLB1] -> uvrag; atg9b/119898460 [ATG9]/119910407 [ATG9]
uvrag -| 119910121 [ATG14L]/119910122 [ATG14L] (indirect effect)
uvrag -> rubcn; becn1
rubcn -| pik3c3 (indirect effect)
ern1/119898754 [ERN1] -> mapk9 group (indirect effect)
eif2ak3 -> eif2s1b (phosphorylation)
eif2ak4 -> eif2s1b (phosphorylation)
dapk2a group (dapk2a, dapk1, dapk2b, dapk3, 119884072 [DAPK], si:dkey-240h12.4) -> becn1 (phosphorylation)
badb -| the complex of bcl2b/119897619 [BCL2]/119897632 [BCL2] + bcl2l1/119885633 [BCL2L1]
hmgb1b/119895611 [HMGB1] -> becn1
pik3r4 -> pik3c3
mtmr3/mtmr4 -| 1-Phosphatidyl-1D-myo-inositol 3-phosphate (dephosphorylation)
1-Phosphatidyl-1D-myo-inositol 3-phosphate -> wipi2 group; zfyve1/si:ch211-11n16.2/119910390 [ZFYVE1]
mtmr14 -| 1-Phosphatidyl-1D-myo-inositol 3-phosphate (dephosphorylation)
atg7 -> gabarapl2 group
atg16l1/atg16l2 --- atg5
rab33ba/119899705 [RAB33B]/zgc:101559 -> atg16l1/atg16l2
the complex of atg5 + atg16l1/atg16l2 -> atg3
the complex of atg5 + atg16l1/atg16l2 -> gabarapl2 group (indirect effect)
atg3 -> gabarapl2 group
prkcq -> gabarapl2 group (indirect effect)
atg4c group (atg4c, atg4da, atg4b, 119883405 [ATG4]) -> gabarapl2 group
119903999 [CFLAR] -| atg3
Phosphatidylethanolamine --- gabarapl2 group
gabarapl2 group --- sqstm1 group (sqstm1, nbr1a, optn, calcoco2, tax1bp1b, tax1bp1a, wdfy3, 119918801 [NBR1], 119916020 [CALCOCO2])
sqstm1 group --- rps27a group (rps27a, ubb, 119900488 [RP-L40e], 119902226 [RP-L40e], 119914480 [UBB_C])
stx17 --- snap29
snap29 --- vamp8/si:ch73-234b20.5
ykt6 --- snap29
snap29 --- stx7l
gabarapl2 group --- epg5; plekhm1; vps11 group (vps11, vps16, vps18, vps39, vps41, 119881924 [VPS33A], 119892058 [VPS33A]); birc6; gorasp2 group (gorasp2, gorasp1a, 119904096 [GORASP], 119910353 [GORASP])
epg5 --- si:dkey-13a21.4/119885992 [RAB7A]/119886994 [RAB7A]
gorasp2 group --- lamp2/lamp1a/lamp1b
vps11 group --- si:dkey-13a21.4/119885992 [RAB7A]/119886994 [RAB7A]
plekhm1 --- si:dkey-13a21.4/119885992 [RAB7A]/119886994 [RAB7A]

## Genes
119881859: guanine nucleotide exchange protein smcr8a-like [K23611]
119881924: vacuolar protein sorting-associated protein 33A [K20182]
atg16l1 (119882396): autophagy-related protein 16-1 isoform X1 [K17890]
vmp1 (119882551): vacuole membrane protein 1 [K21248]
rps6kb1b (119882554): LOW QUALITY PROTEIN: ribosomal protein S6 kinase beta-1 [K04688; EC 2.7.11.1]
akt2 (119882692): RAC-beta serine/threonine-protein kinase isoform X1 [K04456; EC 2.7.11.1]
si:ch211-11n16.2 (119882734): zinc finger FYVE domain-containing protein 1 [K17603]
hif1al (119882851): LOW QUALITY PROTEIN: hypoxia inducible factor 1 subunit alpha, like [K08268]
atg16l2 (119882854): protein Atg16l2 isoform X1 [K20868]
pik3cb (119883088): phosphatidylinositol 4,5-bisphosphate 3-kinase catalytic subunit beta isoform [K00922; EC 2.7.1.153]
hmgb1b (119883389): LOW QUALITY PROTEIN: high mobility group protein B1b [K10802]
119883405: cysteine protease ATG4D-like isoform X1 [K08342; EC 3.4.22.-]
ulk2 (119883533): serine/threonine-protein kinase ULK2 [K08269; EC 2.7.11.1]
119884072: LOW QUALITY PROTEIN: death-associated protein kinase 1-like [K08803; EC 2.7.11.1]
119884419: phosphatidylinositol 3,4,5-trisphosphate 3-phosphatase and dual-specificity protein phosphatase PTEN-like isoform X1 [K01110; EC 3.1.3.16, 3.1.3.48, 3.1.3.67]
atg4c (119884442): cysteine protease ATG4C [K08342; EC 3.4.22.-]
calcoco2 (119884899): calcium-binding and coiled-coil domain-containing protein 2 isoform X1 [K21348]
wipi2 (119885060): WD repeat domain phosphoinositide-interacting protein 2 isoform X1 [K17908]
napsa (119885426): napsin-A [K01379; EC 3.4.23.5]
119885618: inositol 1,4,5-triphosphate receptor type 1 [K04958]
119885633: Bcl-2-like 1 (apoptosis regulator Bcl-X) [K04570]
si:dkey-13a21.4 (119885634): ras-related protein rab7 isoform X1 [K07897; EC 3.6.5.2]
si:dkeyp-97e7.9 (119885635): DEP domain-containing mTOR-interacting protein [K20402]
mtmr14 (119885675): myotubularin-related protein 14 [K18086; EC 3.1.3.64, 3.1.3.95]
119885992: ras-related protein rab7-like isoform X1 [K07897; EC 3.6.5.2]
mapk3 (119886325): mitogen-activated protein kinase 3 [K04371; EC 2.7.11.24]
rhebl1 (119886334): ras homolog, mTORC1 binding like 1 [K07208]
prkcda (119886414): protein kinase C, delta a [K06068; EC 2.7.11.13]
119886455: inositol 1,4,5-triphosphate receptor type 1 [K04958]
119886483: inositol 1,4,5-triphosphate receptor type 1 [K04958]
zgc:55558 (119886647): zgc:55558 [K07827]
map1lc3a (119886756): microtubule-associated proteins 1A/1B light chain 3A [K10435]
atg7 (119886825): ubiquitin-like modifier-activating enzyme ATG7 isoform X1 [K08337]
119886994: ras-related protein rab7 [K07897; EC 3.6.5.2]
119887495: gamma-aminobutyric acid receptor-associated protein-like 2 [K08341]
sqstm1 (119888137): sequestosome-1 isoform X1 [K14381]
map1lc3cl (119888189): microtubule-associated proteins 1A/1B light chain 3C [K10435]
igbp1 (119888234): immunoglobulin-binding protein 1 [K17606]
rab33ba (119888251): RAB33B, member RAS oncogene family a [K07920]
mapk9 (119888580): mitogen-activated protein kinase 9 isoform X1 [K04440; EC 2.7.11.24]
119888909: serine/threonine-protein phosphatase 2A catalytic subunit alpha isoform-like [K04382; EC 3.1.3.16]
insb (119888918): preproinsulin b [K04526]
lamp2 (119888928): lysosome-associated membrane glycoprotein 2 isoform X1 [K06528]
atg2a (119889076): autophagy-related protein 2 homolog A isoform X1 [K17906]
ern1 (119889172): LOW QUALITY PROTEIN: serine/threonine-protein kinase/endoribonuclease IRE1 [K08852; EC 2.7.11.1, 3.1.26.-]
traf6 (119889757): TNF receptor-associated factor 6 [K03175; EC 2.3.2.27]
si:ch211-260e23.9 (119889821): tumor protein p53-inducible nuclear protein 2 [K21247]
igf1rb (119889848): insulin-like growth factor 1b receptor [K05087; EC 2.7.10.1]
dapk2a (119889975): death-associated protein kinase 2a [K08803; EC 2.7.11.1]
lamp1a (119890122): lysosome-associated membrane glycoprotein 1a [K06528]
rras2 (119890240): ras-related protein R-Ras2 isoform X1 [K07830]
119890271: cathepsin D [K01379; EC 3.4.23.5]
119890309: gamma-aminobutyric acid receptor-associated protein-like 2 [K08341]
ctsba (119890479): cathepsin B [K01363; EC 3.4.22.1]
119890600: cathepsin D-like [K01379; EC 3.4.23.5]
119890918: ras-like GTP-binding protein YPT1 [K07874]
119890921: ras-related protein ORAB-1-like [K07874]
wdfy3 (119891226): WD repeat and FYVE domain-containing protein 3 isoform X1 [K22262]
mapk1 (119891295): mitogen-activated protein kinase 1 [K04371; EC 2.7.11.24]
dapk1 (119891316): LOW QUALITY PROTEIN: death-associated protein kinase 1 [K08803; EC 2.7.11.1]
ykt6 (119891488): synaptobrevin homolog YKT6 [K08516]
tsc1a (119891527): TSC complex subunit 1a isoform X1 [K07206]
119891547: phosphatidylinositol 3-kinase regulatory subunit alpha-like isoform X1 [K02649]
119891592: serine/threonine-protein phosphatase 2A catalytic subunit beta isoform [K04382; EC 3.1.3.16]
mtmr3 (119891672): myotubularin-related protein 3 isoform X1 [K18082; EC 3.1.3.48, 3.1.3.64, 3.1.3.95]
vamp8 (119891895): vesicle-associated membrane protein 8 [K08512]
ulk1a (119892018): serine/threonine-protein kinase ULK1a isoform X1 [K21357; EC 2.7.11.1]
119892058: LOW QUALITY PROTEIN: vacuolar protein sorting-associated protein 33A-like [K20182]
epg5 (119892117): ectopic P granules protein 5 homolog [K23883]
snap29 (119892200): synaptosomal-associated protein 29 [K08509]
119892265: procathepsin L-like [K01365; EC 3.4.22.15]
119892266: procathepsin L-like [K01365; EC 3.4.22.15]
119892267: procathepsin L-like [K01365; EC 3.4.22.15]
119892268: procathepsin L-like [K01365; EC 3.4.22.15]
map1lc3b (119893191): microtubule-associated proteins 1A/1B light chain 3B [K10435]
ambra1b (119893203): activating molecule in BECN1-regulated autophagy protein 1b isoform X1 [K17985]
kras (119893343): GTPase KRas [K07827]
hrasb (119893575): HRas proto-oncogene, GTPase b [K02833]
map2k1 (119893612): dual specificity mitogen-activated protein kinase kinase 1 isoform X1 [K04368; EC 2.7.12.2]
dapk2b (119893732): death-associated protein kinase 2 isoform X1 [K08803; EC 2.7.11.1]
akt1s1 (119894016): uncharacterized protein akt1s1 [K16184]
igf1ra (119894125): insulin-like growth factor 1a receptor [K05087; EC 2.7.10.1]
gabarapl2 (119894273): gamma-aminobutyric acid receptor-associated protein-like 2 [K08341]
119894725: ras-related protein Rab-8A [K07901]
ins (119894945): insulin [K04526]
mtmr4 (119895026): myotubularin-related protein 4 isoform X1 [K18082; EC 3.1.3.48, 3.1.3.64, 3.1.3.95]
119895081: RAC-beta serine/threonine-protein kinase-like [K04456; EC 2.7.11.1]
119895143: vacuole membrane protein 1 [K21248]
uvrag (119895213): UV radiation resistance-associated gene protein [K21249]
tbk1 (119895285): serine/threonine-protein kinase TBK1 isoform X1 [K05410; EC 2.7.11.10]
ubb (119895300): polyubiquitin-B isoform X1 [K08770]
supt20h (119895396): transcription factor SPT20 homolog isoform X1 [K21245]
rps6kb1a (119895400): ribosomal protein S6 kinase beta-1 isoform X1 [K04688; EC 2.7.11.1]
vps11 (119895503): vacuolar protein sorting-associated protein 11 homolog isoform X1 [K20179]
119895611: high mobility group protein B1 [K10802]
rraga (119895691): ras-related GTP-binding protein A [K16185]
ppp2cab (119895758): serine/threonine-protein phosphatase 2A catalytic subunit alpha isoform [K04382; EC 3.1.3.16]
atg101 (119895793): autophagy-related protein 101 [K19730]
119896044: ras-related protein Rab-39B-like [K07925]
si:ch211-284e13.4 (119896161): insulin receptor substrate 1-B [K16172]
stx17 (119896341): syntaxin-17 [K08491]
prkacaa (119896511): protein kinase, cAMP-dependent, catalytic, alpha, genome duplicate a isoform X1 [K04345; EC 2.7.11.11]
119896812: RAC-gamma serine/threonine-protein kinase-like [K04456; EC 2.7.11.1]
pik3r4 (119896912): phosphoinositide 3-kinase regulatory subunit 4 [K08333; EC 2.7.11.1]
atg5 (119897008): autophagy protein 5 [K08339]
rragca (119897265): ras-related GTP binding Ca [K16186]
zgc:92606 (119897470): gamma-aminobutyric acid receptor-associated protein-like 1 [K08341]
119897619: apoptosis regulator Bcl-2 [K02161]
119897632: apoptosis regulator Bcl-2 [K02161]
tax1bp1b (119897741): tax1-binding protein 1 homolog B [K21347]
deptor (119897843): DEP domain-containing mTOR-interacting protein isoform X1 [K20402]
vps16 (119898014): vacuolar protein sorting-associated protein 16 homolog [K20180]
akt3b (119898122): RAC-gamma serine/threonine-protein kinase [K04456; EC 2.7.11.1]
119898443: LOW QUALITY PROTEIN: WD repeat domain phosphoinositide-interacting protein 3-like [K22991]
119898451: Ras-related GTP-binding protein C/D [K16186]
119898460: autophagy-related protein 9A-like [K17907]
smcr8b (119898725): guanine nucleotide exchange protein smcr8b [K23611]
119898754: serine/threonine-protein kinase/endoribonuclease IRE1-like isoform X1 [K08852; EC 2.7.11.1, 3.1.26.-]
atg4da (119899184): cysteine protease ATG4D [K08342; EC 3.4.22.-]
prkacab (119899469): cAMP-dependent protein kinase catalytic subunit alpha isoform X1 [K04345; EC 2.7.11.11]
tsc2 (119899493): tuberin isoform X1 [K07207]
119899705: ras-related protein Rab-33B-like [K07920]
rptor (119899739): regulatory-associated protein of mTOR isoform X1 [K07204]
119899805: ribosomal protein S6 kinase beta-2-like [K04688; EC 2.7.11.1]
pik3r3b (119900224): phosphoinositide-3-kinase, regulatory subunit 3b (gamma) isoform X1 [K02649]
119900335: phosphatidylinositol 4,5-bisphosphate 3-kinase catalytic subunit alpha isoform-like isoform X1 [K00922; EC 2.7.1.153]
119900488: ubiquitin-60S ribosomal protein L40 [K02927]
119900503: phosphatidylinositol 3-kinase regulatory subunit beta-like [K02649]
rubcn (119900589): run domain Beclin-1-interacting and cysteine-rich domain-containing protein isoform X1 [K19330]
prkacba (119900632): protein kinase, cAMP-dependent, catalytic, beta a isoform X1 [K04345; EC 2.7.11.11]
119900748: ras-related protein Rab-8A [K07901]
atg3 (119900825): ubiquitin-like-conjugating enzyme ATG3 [K08343]
map2k2a (119900881): LOW QUALITY PROTEIN: dual specificity mitogen-activated protein kinase kinase 2a [K04369; EC 2.7.12.2]
prkaa2 (119901030): 5'-AMP-activated protein kinase catalytic subunit alpha-2 isoform X1 [K07198; EC 2.7.11.31]
cts12 (119901049): procathepsin L [K01365; EC 3.4.22.15]
atg4b (119901185): cysteine protease ATG4B isoform X1 [K08342; EC 3.4.22.-]
atg10 (119901596): ubiquitin-like-conjugating enzyme ATG10 [K17888]
119901737: insulin receptor substrate 2 [K07187]
rheb (119901826): GTP-binding protein Rheb [K07208]
119901852: ras-related protein Rab-8A-like [K07901]
dapk3 (119901874): death-associated protein kinase 3 [K08803; EC 2.7.11.1]
atg9b (119901994): autophagy-related protein 9B [K17907]
rb1cc1 (119902003): RB1-inducible coiled-coil protein 1 isoform X1 [K17589]
prkacbb (119902028): protein kinase, cAMP-dependent, catalytic, beta b [K04345; EC 2.7.11.11]
bcl2b (119902077): apoptosis regulator Bcl-2 [K02161]
119902226: ubiquitin-60S ribosomal protein L40-like [K02927]
pik3r2 (119902234): phosphatidylinositol 3-kinase regulatory subunit beta isoform X1 [K02649]
119902325: phosphatidylinositol 4,5-bisphosphate 3-kinase catalytic subunit alpha isoform [K00922; EC 2.7.1.153]
119902368: phosphatidylinositol 3-kinase regulatory subunit gamma-like [K02649]
gorasp2 (119902431): Golgi reassembly-stacking protein 2 [K26797]
gorasp1a (119902474): Golgi reassembly-stacking protein 1a [K26797]
stk11 (119902904): serine/threonine-protein kinase STK11 [K07298; EC 2.7.11.1]
map2k2b (119902918): dual specificity mitogen-activated protein kinase kinase 2b [K04369; EC 2.7.12.2]
atg13 (119903228): autophagy-related protein 13 [K08331]
119903297: hypoxia-inducible factor 1-alpha-like [K08268]
si:ch73-116o1.2 (119903871): ras-related protein M-Ras [K07831]
119903999: CASP8 and FADD-like apoptosis regulator [K04724]
tank (119904047): TRAF family member-associated NF-kappa-B activator [K12650]
119904096: Golgi reassembly-stacking protein [K26797]
irs2b (119904232): insulin receptor substrate 2 [K07187]
lamp1b (119904270): lysosome-associated membrane glycoprotein 1b [K06528]
zgc:101559 (119904337): ras-related protein Rab-33B isoform X1 [K07920]
raf1a (119905315): raf-1 proto-oncogene, serine/threonine kinase a isoform X1 [K04366; EC 2.7.11.1]
tp53inp2b (119905415): tumor protein p53-inducible nuclear protein 2 [K21247]
pik3cd (119905617): phosphatidylinositol 4,5-bisphosphate 3-kinase catalytic subunit delta isoform [K00922; EC 2.7.1.153]
bcl2l1 (119905809): bcl-2-like protein 1 [K04570]
119905919: serine/threonine-protein kinase mTOR [K07203; EC 2.7.11.1]
rab42a (119906967): ras-related protein Rab-42a [K07925]
sh3glb1a (119907119): endophilin-B1a [K11248]
si:dkey-240h12.4 (119907193): death-associated protein kinase 2 [K08803; EC 2.7.11.1]
tax1bp1a (119907466): tax1-binding protein 1 homolog A [K21347]
119907846: Ras-related GTP-binding protein C/D [K16186]
map3k7 (119908660): mitogen-activated protein kinase kinase kinase 7 isoform X1 [K04427; EC 2.7.11.25]
stx7l (119908899): syntaxin-7 [K08488]
zfyve1 (119909184): zinc finger FYVE domain-containing protein 1 [K17603]
vps18 (119909517): vacuolar protein sorting-associated protein 18 homolog [K20181]
eif2s1b (119909531): eukaryotic translation initiation factor 2 subunit 1b [K03237]
eif2ak4 (119909896): LOW QUALITY PROTEIN: eIF-2-alpha kinase GCN2 [K16196; EC 2.7.11.1]
eif2ak3 (119910044): eukaryotic translation initiation factor 2-alpha kinase 3 [K08860; EC 2.7.11.1]
119910121: beclin 1-associated autophagy-related key regulator-like [K17889]
119910122: beclin 1-associated autophagy-related key regulator-like [K17889]
vps39 (119910129): vam6/Vps39-like protein isoform X1 [K20183]
119910353: Golgi reassembly-stacking protein [K26797]
119910390: zinc finger FYVE domain-containing protein 1-like [K17603]
119910407: autophagy-related protein 9A-like [K17907]
c9orf72 (119910452): guanine nucleotide exchange C9orf72 homolog [K23609]
akt1 (119910551): RAC-alpha serine/threonine-protein kinase [K04456; EC 2.7.11.1]
rragd (119910559): ras-related GTP-binding protein D [K16186]
119910564: autophagy-related protein 2 homolog B-like [K17906]
119910640: endophilin-B1-like [K11248]
hif1aa (119910761): hypoxia inducible factor 1 subunit alpha a [K08268]
ctsl.1 (119910934): cathepsin L.1 isoform X1 [K01365; EC 3.4.22.15]
119911008: mitogen-activated protein kinase kinase kinase 7-like [K04427; EC 2.7.11.25]
vps41 (119911394): vacuolar protein sorting-associated protein 41 homolog [K20184]
rps27a (119911454): ubiquitin-40S ribosomal protein S27a [K02977]
irs4b (119911576): insulin receptor substrate 2 [K07187]
badb (119911743): BCL2 associated agonist of cell death b isoform X1 [K02158]
si:ch73-335l21.1 (119911745): insulin receptor substrate 1-B [K16172]
pik3c3 (119911758): phosphatidylinositol 3-kinase catalytic subunit type 3 [K00914; EC 2.7.1.137]
119912060: ras-related protein Rab-39B [K07925]
gabarapa (119912074): GABA(A) receptor-associated protein a [K08341]
zgc:158659 (119912407): phosphatidylinositol 4,5-bisphosphate 3-kinase catalytic subunit alpha isoform [K00922; EC 2.7.1.153]
rab1ba (119913279): zRAB1B, member RAS oncogene family a [K07874]
pik3r1 (119914041): phosphatidylinositol 3-kinase regulatory subunit alpha isoform X1 [K02649]
tsc1b (119914204): TSC complex subunit 1b [K07206]
ulk1b (119914369): serine/threonine-protein kinase ULK1 isoform X1 [K21357; EC 2.7.11.1]
wdr45 (119914424): WD repeat domain phosphoinositide-interacting protein 4 [K22991]
119914480: polyubiquitin-B isoform X1 [K08770]
119914503: calcium/calmodulin-dependent protein kinase kinase 2 isoform X1 [K07359; EC 2.7.11.17]
119914571: microtubule-associated proteins 1A\/1B light chain 3C-like [K10435]
prkaa1 (119914607): 5'-AMP-activated protein kinase catalytic subunit alpha-1 [K07198; EC 2.7.11.31]
si:ch73-234b20.5 (119914625): vesicle-associated membrane protein 8 [K08512]
map1lc3c (119914638): microtubule-associated proteins 1A/1B light chain 3C [K10435]
wdr41 (119914726): WD repeat-containing protein 41 isoform X1 [K23610]
zgc:73226 (119914785): BCL2/adenovirus E1B 19 kDa protein-interacting protein 3 [K15464]
mapk10 (119915031): mitogen-activated protein kinase 10 isoform X1 [K04440; EC 2.7.11.24]
119915234: ras-related protein ORAB-1 [K07874]
nrbf2b (119915408): nuclear receptor-binding factor 2b [K21246]
pdpk1b (119915538): 3-phosphoinositide-dependent protein kinase 1 [K06276; EC 2.7.11.1]
mapk8b (119915573): mitogen-activated protein kinase 8 isoform X1 [K04440; EC 2.7.11.24]
mlst8 (119915629): target of rapamycin complex subunit lst8 [K08266]
119915635: LOW QUALITY PROTEIN: WD repeat domain phosphoinositide-interacting protein 3-like [K22991]
nbr1a (119915798): NBR1 autophagy cargo receptor a isoform X1 [K17987]
ddit4 (119915826): DNA damage-inducible transcript 4 protein [K08270]
119916020: calcium-binding and coiled-coil domain-containing protein 2-like [K21348]
becn1 (119916153): beclin-1 [K08334]
plekhm1 (119916219): pleckstrin homology domain-containing family M member 1 [K23282]
epas1a (119916373): endothelial PAS domain-containing protein 1 [K08268]
119916424: WD repeat domain phosphoinositide-interacting protein 1-like isoform X1 [K17908]
akt3a (119916983): RAC-gamma serine/threonine-protein kinase isoform X1 [K04456; EC 2.7.11.1]
mapk8a (119917030): mitogen-activated protein kinase 8 isoform X1 [K04440; EC 2.7.11.24]
bnip4 (119917137): BCL2 interacting protein 4 [K15464]
ptena (119917190): phosphatase and tensin homolog A [K01110; EC 3.1.3.16, 3.1.3.48, 3.1.3.67]
birc6 (119917322): baculoviral IAP repeat-containing protein 6 isoform X1 [K10586; EC 2.3.2.23]
119917601: ras-related protein ORAB-1-like [K07874]
optn (119917889): optineurin isoform X1 [K19946]
prkcq (119918059): protein kinase C theta type [K18052; EC 2.7.11.13]
wipi1 (119918700): WD repeat domain phosphoinositide-interacting protein 1 isoform X1 [K17908]
119918801: LOW QUALITY PROTEIN: next to BRCA1 gene 1 protein-like [K17987]
rras (119919084): ras-related protein R-Ras [K07830]

## Compounds on the reference map, across all species
GDP; GTP; Phosphatidylethanolamine; 1-Phosphatidyl-D-myo-inositol; 1-Phosphatidyl-1D-myo-inositol 3-phosphate; Phosphatidylinositol-3,4,5-trisphosphate

## Related pathways
MAPK signaling pathway; Protein processing in endoplasmic reticulum; Lysosome; mTOR signaling pathway; Insulin signaling pathway
